Nucleocytoplasmic transport - Pyxicephalus adspersus (African bullfrog)
KEGG pathway pads03013
Organism: Pyxicephalus adspersus (African bullfrog) (Eukaryotes > Animals > Amphibians > Anura)
Derived from the reference map by orthology, which does not show that the pathway is active here.
Only part of this genome's gene assignments is listed here.
Class: Genetic Information Processing > Translation

Genes:
  140322044: elongation factor 1-alpha [K03231]
  EEF1A1 (140328722): elongation factor 1-alpha [K03231]
  140331946: elongation factor 1-alpha [K03231]
  EEF1A2 (140333026): elongation factor 1-alpha [K03231]
  NMD3 (140328450): 60S ribosomal export protein NMD3 [K07562]
  TPR (140336307): nucleoprotein TPR [K09291]
  UBE2I (140335244): ubiquitin-conjugating enzyme E2 I [K10577]
  SUMO2 (140325799): small ubiquitin-related modifier [K12160]
  SUMO3 (140335720): small ubiquitin-related modifier [K12160]
  SUMO1 (140335806): small ubiquitin-related modifier [K12160]
  140332797: E3 SUMO-protein ligase RanBP2 [K12172; EC 2.3.2.-]
  DDX39B (140343846): ATP-dependent RNA helicase UAP56/SUB2 [K12812; EC 5.6.2.7]
  140333440: apoptotic chromatin condensation inducer in the nucleus [K12875]
  RBM8A (140342463): RNA-binding protein 8A [K12876]
  MAGOH (140336511): protein mago nashi [K12877]
  THOC1 (140330852): THO complex subunit 1 [K12878]
  140342894: THO complex subunit 2 [K12879]
  THOC2 (140344255): THO complex subunit 2 [K12879]
  THOC3 (140323697): THO complex subunit 3 [K12880]
  ALYREF (140325527): THO complex subunit 4 [K12881]
  NCBP1 (140326128): nuclear cap-binding protein subunit 1 [K12882]
  NCBP2 (140328519): nuclear cap-binding protein subunit 2 [K12883]
  EIF4A3 (140329266): ATP-dependent RNA helicase [K13025; EC 5.6.2.7]
  PNN (140341769): pinin [K13114]
  SNUPN (140324346): snurportin-1 [K13151]
  SRRM1 (140336127): serine/arginine repetitive matrix protein 1 [K13171]
  THOC5 (140333560): THO complex subunit 5 [K13174]
  THOC6 (140334658): THO complex subunit 6 [K13175]
  THOC7 (140337219): THO complex subunit 7 [K13176]
  SEC13 (140336991): protein transport protein SEC13 [K14004]
  140329576: nuclear RNA export factor [K14284]
  NXF1 (140337804): nuclear RNA export factor [K14284]
  NXT2 (140343637): NTF2-related export protein 1/2 [K14285]
  XPOT (140323888): exportin-T [K14288]
  140329648: exportin-5 [K14289]
  XPO1 (140329881): exportin-1 [K14290]
  PHAX (140333972): phosphorylated adapter RNA export protein [K14291]
  KPNB1 (140333312): importin subunit beta-1 [K14293]
  PYM1 (140328653): partner of Y14 and mago [K14294]
  NUP50 (140323318): nuclear pore complex protein Nup50 [K14295]
  NUP153 (140330991): nuclear pore complex protein Nup153 [K14296]
  RAE1 (140332937): mRNA export factor [K14298]
  NUP133 (140329099): nuclear pore complex protein Nup133 [K14300]
  NUP107 (140323910): nuclear pore complex protein Nup107 [K14301]
  NUP37 (140323778): nuclear pore complex protein Nup37 [K14302]
  NUP160 (140337991): nuclear pore complex protein Nup160 [K14303]
  NUP43 (140329028): nuclear pore complex protein Nup43 [K14305]
  NUP62CL (140344583): nuclear pore complex protein Nup62 [K14306]
  NUP58 (140324006): nucleoporin p58/p45 [K14307]
  NUP54 (140326679): nuclear pore complex protein Nup54 [K14308]
  NUP93 (140338552): nuclear pore complex protein Nup93 [K14309]
  NUP205 (140323265): nuclear pore complex protein Nup205 [K14310]
  NUP188 (140344537): nuclear pore complex protein Nup188 [K14311]
  NUP155 (140334314): nuclear pore complex protein Nup155 [K14312]
  NUP35 (140335647): nuclear pore complex protein Nup53 [K14313]
  NUP210 (140337483): nuclear pore complex protein Nup210 [K14314]
  NDC1 (140336515): nucleoporin NDC1 [K14315]
  POM121 (140342688): nuclear pore complex protein Nup121 [K14316]
  NUP214 (140331375): nuclear pore complex protein Nup214 [K14317]
  RANGAP1 (140337414): Ran GTPase-activating protein 1 [K14319]
  AAAS (140326909): aladin [K14320]
  NUP42 (140331474): nucleoporin-like protein 2 [K14321]
  CASC3 (140333268): protein CASC3 [K14323]
  SAP18 (140324709): histone deacetylase complex subunit SAP18 [K14324]
  RNPS1 (140335185): RNA-binding protein with serine-rich domain 1 [K14325]
  UPF1 (140326368): regulator of nonsense transcripts 1 [K14326; EC 5.6.2.5, 5.6.2.3]
  UPF2 (140324164): regulator of nonsense transcripts 2 [K14327]
  UPF3A (140332133): regulator of nonsense transcripts 3 [K14328]
  UPF3B (140343922): regulator of nonsense transcripts 3 [K14328]
  KPNA6 (140335610): importin subunit alpha-6/7 [K15042]
  KPNA2 (140332868): importin subunit alpha-1/8 [K15043]
  KPNA7 (140335874): importin subunit alpha-1/8 [K15043]
  TNPO3 (140324227): transportin-3 [K15436]
  CSE1L (140325428): exportin-2 (importin alpha re-exporter) [K18423]
  XPO7 (140323086): exportin-7 [K18460]
  140340426: ATP-dependent RNA helicase DDX19/DBP5 [K18655; EC 5.6.2.7]
  GLE1 (140344225): nucleoporin GLE1 [K18723]
  TNPO2 (140322863): transportin-2 [K18727]
  TNPO1 (140334115): transportin-1 [K18752]
  IPO4 (140333398): importin-4 [K20221]
  IPO5 (140330825): importin-5 [K20222]
  IPO7 (140338218): importin-7 [K20223]
  IPO9 (140338166): importin-9 [K20224]
  TMEM33 (140327101): transmembrane protein 33 [K20724]
  KPNA3 (140325496): importin subunit alpha-4/3 [K23583]
  KPNA4 (140328448): importin subunit alpha-4/3 [K23583]
  KPNA1 (140338471): importin subunit alpha-5 [K23940]
  IPO11 (140334193): importin-11 [K25201]
  XPO4 (140326443): exportin-4 [K25203]
  XPO6 (140335167): exportin-6 [K25204]
